Organism: Aspergillus aculeatus ATCC 16872. Proteins placed by automatic annotation (unreviewed entries).

Sub-pathway: UDP-alpha-D-glucuronate from UDP-alpha-D-glucose
Step 1 of 1: UDP-glucose 6-dehydrogenase (EC 1.1.1.22). Genes: ASPACDRAFT_115788 (A0A1L9WY88)
  UDP-alpha-D-glucose + 2 NAD(+) + H2O = UDP-alpha-D-glucuronate + 2 NADH + 3 H(+) [RHEA:23596]

Pathway: UDP-alpha-D-glucuronate biosynthesis (nucleotide-sugar biosynthesis) in Aspergillus aculeatus ATCC 16872.
